Chloroalkane and chloroalkene degradation - Planococcus kocurii
KEGG pathway pku00625
Organism: Planococcus kocurii (Prokaryotes > Bacteria > Bacilli > Planococcus)
Projected from a reference pathway through KEGG orthologs, so not all of it need apply to this organism.
Class: Metabolism > Xenobiotics biodegradation and metabolism

## Reactions
Formaldehyde => Formate. Formaldehyde + NAD+ + H2O <=> Formate + NADH + H+ (R00604, EC 1.2.1.46). Catalysed by glutathione-independent formaldehyde dehydrogenase: AUO94_00520.
Chloroacetaldehyde => Chloroacetic acid. Chloroacetaldehyde + NAD+ + H2O <=> Chloroacetic acid + NADH + H+ (R05286, EC 1.2.1.3). Catalysed by aldehyde dehydrogenase (NAD+): AUO94_12670, AUO94_05305.
Chloroacetic acid => Glycolate. Chloroacetic acid + H2O <=> Glycolate + Hydrochloric acid (R05287, EC 3.8.1.2). Catalysed by 2-haloacid dehalogenase: AUO94_10900.
trans-3-Chloro-2-propene-1-ol => trans-3-Chloroallyl aldehyde. trans-3-Chloro-2-propene-1-ol + NAD+ <=> trans-3-Chloroallyl aldehyde + NADH + H+ (R05233, EC 1.1.1.1). Catalysed by S-(hydroxymethyl)glutathione dehydrogenase / alcohol dehydrogenase: AUO94_07520, AUO94_03115.
trans-3-Chloroallyl aldehyde => trans-3-Chloroacrylic acid. trans-3-Chloroallyl aldehyde + H2O <=> trans-3-Chloroacrylic acid + 2 H+ (R05237, EC 1.2.1.3). Catalysed by aldehyde dehydrogenase (NAD+): AUO94_12670, AUO94_05305.
cis-3-Chloro-2-propene-1-ol => cis-3-Chloroallyl aldehyde. cis-3-Chloro-2-propene-1-ol + NAD+ <=> cis-3-Chloroallyl aldehyde + NADH + H+ (R05234, EC 1.1.1.1). Catalysed by S-(hydroxymethyl)glutathione dehydrogenase / alcohol dehydrogenase: AUO94_07520, AUO94_03115.
cis-3-Chloroallyl aldehyde => cis-3-Chloroacrylic acid. cis-3-Chloroallyl aldehyde + H2O <=> cis-3-Chloroacrylic acid + 2 H+ (R05238, EC 1.2.1.3). Catalysed by aldehyde dehydrogenase (NAD+): AUO94_12670, AUO94_05305.
